Folate Metabolism in Vibrio metschnikovii CIP 69 14
Subsystem of EMBL GEMs Vibrio metschnikovii CIP 69 14, a genome-scale metabolic model of Vibrio metschnikovii CIP 69 14. It holds 9 reactions and 6 genes.
The model file names no subsystems; reactions are grouped by the subsystem or pathway that their identifiers have in BiGG, VMH, KEGG or MetaCyc, so a group may be only a fragment of its pathway.

- Glycolaldehyde + H2O + Nicotinamide adenine dinucleotide => Glycolate + 2 H+ + Nicotinamide adenine dinucleotide - reduced in the cytosol. Glycolaldehyde dehydrogenase (EC 1.2.1.21), no gene assigned.
- 5,10-Methylenetetrahydrofolate + Nicotinamide adenine dinucleotide phosphate <=> 5,10-Methenyltetrahydrofolate + Nicotinamide adenine dinucleotide phosphate - reduced in the cytosol. Methylenetetrahydrofolate dehydrogenase (NADP) (EC 1.5.1.5), encoded by folD [WP_004395657_1] or DYH36_RS14010 [WP_004396632_1].
- H2O + 5,10-Methenyltetrahydrofolate <=> 10-Formyltetrahydrofolate + H+ in the cytosol. Methenyltetrahydrofolate cyclohydrolase (EC 3.5.4.9), encoded by folD [WP_004395657_1] or DYH36_RS14010 [WP_004396632_1].
- 10-Formyltetrahydrofolate + H2O => Formate + H+ + 5,6,7,8-Tetrahydrofolate in the cytosol. Formyltetrahydrofolate deformylase (EC 3.5.1.10), encoded by purU [WP_040904176_1].
- ATP + Formate + 5,6,7,8-Tetrahydrofolate => 10-Formyltetrahydrofolate + ADP + Phosphate in the cytosol. Formate-tetrahydrofolate ligase (EC 6.3.4.3), encoded by DYH36_RS14010 [WP_004396632_1].
- H2O + 5,10-Methenyltetrahydrofolate => 5-Formyltetrahydrofolate + H+ in the cytosol. Tetrahydrofolate aminomethyltransferase (EC 2.1.2.10), encoded by glyA [WP_004395731_1].
- 5-Formyltetrahydrofolate + H+ => H2O + 5,10-Methenyltetrahydrofolate in the cytosol. Aminomethyltransferase (EC 2.1.2.10), encoded by DYH36_RS10800 [WP_004394346_1].
- 2 H+ + 5,10-Methylenetetrahydrofolate + Nicotinamide adenine dinucleotide - reduced => 5-Methyltetrahydrofolate + Nicotinamide adenine dinucleotide in the cytosol. 5,10-methylenetetrahydrofolate reductase (NADH) (EC 1.5.1.20), encoded by metF [WP_004394433_1].
- H+ + 5,10-Methylenetetrahydrofolate + Nicotinamide adenine dinucleotide - reduced => 5-Methyltetrahydrofolate + Nicotinamide adenine dinucleotide in the cytosol. 5,10-methylenetetrahydrofolate reductase (NADH) (EC 1.5.1.20), encoded by metF [WP_004394433_1].

Genes: DYH36_RS10800, purU, DYH36_RS14010, folD, metF, glyA